Organism: Gossypium hirsutum. Proteins placed by automatic annotation (unreviewed entries).

Sub-pathway: 2-dehydro-3-deoxy-D-gluconate from pectin
Step 1 of 5: pectinesterase (EC 3.1.1.11). Genes: PME1 (H6WYN9), PME2 (H6WYP0), R9QNQ7, R9QPQ7, R9QPU3, R9QQU5, LOC107886077 (A0A1U8HH24), LOC107886168 (A0A1U8HHH7), LOC107887284 (A0A1U8HLP4), LOC107887595 (A0A1U8HMR5), LOC107886166 (A0A1U8HNE8), LOC107888029 (A0A1U8HNV2), LOC107889807 (A0A1U8HV17), LOC107888279 (A0A1U8HV51), LOC107890478 (A0A1U8HWM9), LOC107888573 (A0A1U8HXW2), LOC107893911 (A0A1U8I8G0), LOC107894447 (A0A1U8IAG9), LOC107893954 (A0A1U8IFI0), LOC107894463 (A0A1U8IH73), LOC107896971 (A0A1U8II71), LOC107897155 (A0A1U8IIS3), LOC107897171 (A0A1U8IIT3), LOC107896119 (A0A1U8IK30), LOC107897672 (A0A1U8IKN5), LOC107896703 (A0A1U8IM24), LOC107898320 (A0A1U8IME7), LOC107900995 (A0A1U8J141), LOC107903125 (A0A1U8J2V3), LOC107903169 (A0A1U8J2Z8), LOC107903730 (A0A1U8J4Y2), LOC107904241 (A0A1U8J6T2), LOC107903126 (A0A1U8J7S0), LOC107904569 (A0A1U8J806), LOC107903127 (A0A1U8J8X9), LOC107907068 (A0A1U8JHJ2), LOC107905947 (A0A1U8JHV1), LOC107906032 (A0A1U8JJ87), LOC107908136 (A0A1U8JKR3), LOC107908178 (A0A1U8JKV4), LOC107908739 (A0A1U8JMH7), LOC107907067 (A0A1U8JN67), LOC107908627 (A0A1U8JRG5), LOC107909893 (A0A1U8JS26), LOC107910597 (A0A1U8JUL1), LOC107911368 (A0A1U8JWP6), LOC107910595 (A0A1U8K091), LOC107912360 (A0A1U8K4T7), LOC107912361 (A0A1U8K5S2), LOC107916128 (A0A1U8KE90), LOC107915749 (A0A1U8KI70), LOC107917839 (A0A1U8KJP8), LOC107918562 (A0A1U8KMH6), LOC107918890 (A0A1U8KNB7), LOC107922046 (A0A1U8KY68), LOC107924268 (A0A1U8L685), LOC107924376 (A0A1U8L6Q8), LOC107925567 (A0A1U8LEH1), LOC107926997 (A0A1U8LFR8), LOC107926401 (A0A1U8LH68), LOC107926417 (A0A1U8LH88), LOC107926402 (A0A1U8LHT8), LOC107926414 (A0A1U8LHV5), LOC107927283 (A0A1U8LK56), LOC107929870 (A0A1U8LQP6), LOC107929581 (A0A1U8LTI5), LOC107931402 (A0A1U8LW15), LOC107932256 (A0A1U8M233), LOC107933223 (A0A1U8M244), LOC107935123 (A0A1U8M8M1), LOC107935125 (A0A1U8M8T4), LOC107936110 (A0A1U8MBP1), LOC107937299 (A0A1U8MFM6), LOC107937624 (A0A1U8MGQ8), LOC107937962 (A0A1U8MI41), LOC107940583 (A0A1U8MRR6), LOC107940916 (A0A1U8MSS7), LOC107941759 (A0A1U8MVJ0), LOC107940915 (A0A1U8MWB5), LOC107940921 (A0A1U8MWI3), LOC107943525 (A0A1U8N0X7), LOC107942915 (A0A1U8N2S1), LOC107945609 (A0A1U8N856), LOC107945814 (A0A1U8N8L2), LOC107946008 (A0A1U8N9M4), LOC107946062 (A0A1U8NCR4), LOC107946019 (A0A1U8NCW9), LOC107946640 (A0A1U8NFE0), LOC107949659 (A0A1U8NP87), LOC107949894 (A0A1U8NPZ8), LOC107951307 (A0A1U8NS34), LOC107954268 (A0A1U8P2B6), LOC107955098 (A0A1U8P5A9), LOC107955626 (A0A1U8P6T4), LOC107956693 (A0A1U8P9C4), LOC107956274 (A0A1U8PAZ4), LOC107958344 (A0A1U8PEG8), LOC107958813 (A0A1U8PG53), LOC107958095 (A0A1U8PGC7), LOC107958816 (A0A1U8PJ05), LOC107961646 (A0A1U8PPV4), LOC107961647 (A0A1U8PPW7), LOC107961969 (A0A1U8PR75), LOC107961212 (A0A1U8PRL6), LOC107962715 (A0A1U8PU67), PME31 (A0A2P1FZM2)
  [(1->4)-alpha-D-galacturonosyl methyl ester](n) + n H2O = [(1->4)-alpha-D-galacturonosyl](n) + n methanol + n H(+) [RHEA:22380]

Not placed at a step:
Other members. Genes: Pel (D3IZZ3), D3IZZ4, Q4JLV6, R9QQ00, LOC107886153 (A0A1U8HHF1), LOC107886801 (A0A1U8HJY1), LOC107886994 (A0A1U8HKL9), LOC107888018 (A0A1U8HNU2), LOC107886482 (A0A1U8HPP3), LOC107889720 (A0A1U8HUQ4), LOC107887462 (A0A1U8HV31), LOC107888714 (A0A1U8HWS1), LOC107890584 (A0A1U8HX26), LOC107891022 (A0A1U8HYS1), LOC107892784 (A0A1U8I518), LOC107893027 (A0A1U8I5I8), LOC107892218 (A0A1U8I900), LOC107892006 (A0A1U8I9K1), LOC107897768 (A0A1U8IL42), LOC107898134 (A0A1U8IM14), LOC107898714 (A0A1U8INL7), LOC107900217 (A0A1U8IYG6), LOC107903759 (A0A1U8J511), LOC107904158 (A0A1U8J6D5), LOC107905323 (A0A1U8JFE2), LOC107908917 (A0A1U8JN56), LOC107910930 (A0A1U8JVR7), LOC107911676 (A0A1U8JXN9), LOC107913595 (A0A1U8K5C9), LOC107914466 (A0A1U8K8Q3), LOC107915063 (A0A1U8KAZ5), LOC107917602 (A0A1U8KIY9), LOC107917701 (A0A1U8KN96), LOC107919028 (A0A1U8KNL5), LOC107919025 (A0A1U8KNP2), LOC107919012 (A0A1U8KSR9), LOC107921747 (A0A1U8L1Z1), LOC107924356 (A0A1U8L6L4), LOC107924508 (A0A1U8LAS7), LOC107926415 (A0A1U8LDU3), LOC107927221 (A0A1U8LGK3), LOC107926421 (A0A1U8LHW3), LOC107928082 (A0A1U8LJD6), LOC107928664 (A0A1U8LLM6), LOC107930738 (A0A1U8LTP7), LOC107930754 (A0A1U8LTW1), LOC107930905 (A0A1U8LU94), LOC107931171 (A0A1U8LYX8), LOC107934873 (A0A1U8M7U4), LOC107935391 (A0A1U8M9P8), LOC107939532 (A0A1U8MNE8), LOC107939740 (A0A1U8MP73), LOC107941775 (A0A1U8MVL3), LOC107944635 (A0A1U8N820), LOC107946060 (A0A1U8N9G2), LOC107946592 (A0A1U8NBT3), LOC107949925 (A0A1U8NMR9), LOC107949258 (A0A1U8NNF7), LOC107951047 (A0A1U8NR16), LOC107951335 (A0A1U8NS74), LOC107952554 (A0A1U8NZ58), LOC107953556 (A0A1U8NZU1), LOC107954428 (A0A1U8P5G7), LOC107955257 (A0A1U8P5I4), LOC107954926 (A0A1U8P792), LOC107957331 (A0A1U8PAZ8), LOC107958113 (A0A1U8PDQ4), LOC107957982 (A0A1U8PFV5), LOC107960638 (A0A1U8PMP2), LOC107961874 (A0A1U8PQV0), LOC107963507 (A0A1U8PYY6)

Pathway: pectin degradation (glycan metabolism) in Gossypium hirsutum.
